Nucleotide metabolism > purines > GMP biosynthesis > AMP deaminase activities > N6-methylated-AMP deaminase (MAPDA/ADAL)
Salvia bowleyana, MapMan bin assignment (PLAZA 5.0)

Identifier: 6.1.2.1.2
Parent bin: Nucleotide metabolism > purines > GMP biosynthesis > AMP deaminase activities

Genes assigned to this bin (1):
- SalBow8G1417
